A KEGG organism pathway
Organism: Cellulomonas dongxiuzhuiae (Prokaryotes > Bacteria > Actinomycetota > Cellulomonas)
Derived from the reference map by orthology, which does not show that the pathway is active here.
Only part of this genome's gene assignments is listed here.

## Reaction sequence 1
1. L-Glutamate => L-Glutamyl 5-phosphate. ATP + L-Glutamate <=> ADP + L-Glutamyl 5-phosphate (R00239, EC 2.7.2.11). Catalysed by glutamate 5-kinase: KKR89_11425.
2. L-Glutamyl 5-phosphate => L-Glutamate 5-semialdehyde. L-Glutamate 5-semialdehyde + Orthophosphate + NADP+ <=> L-Glutamyl 5-phosphate + NADPH + H+ (R03313, EC 1.2.1.41). Catalysed by glutamate-5-semialdehyde dehydrogenase: KKR89_11420.
3. L-Glutamate 5-semialdehyde <=> (S)-1-Pyrroline-5-carboxylate. L-Glutamate 5-semialdehyde <=> (S)-1-Pyrroline-5-carboxylate + H2O (R03314). Non-enzymatic.
4. (S)-1-Pyrroline-5-carboxylate <=> L-Proline. L-Proline + NADP+ <=> (S)-1-Pyrroline-5-carboxylate + NADPH + H+ (R01251, EC 1.5.1.2). Catalysed by pyrroline-5-carboxylate reductase: proC (KKR89_13670).

## Reaction sequence 2
1. L-Proline => (S)-1-Pyrroline-5-carboxylate. L-Proline + Quinone <=> (S)-1-Pyrroline-5-carboxylate + Hydroquinone (R01253, EC 1.5.5.2). Catalysed by RHH-type transcriptional regulator, proline utilization regulon repressor / proline dehydrogenase / delta 1-pyrroline-5-carboxylate dehydrogenase: KKR89_12230.
2. (S)-1-Pyrroline-5-carboxylate <=> L-Glutamate 5-semialdehyde. L-Glutamate 5-semialdehyde <=> (S)-1-Pyrroline-5-carboxylate + H2O (R03314). Non-enzymatic.
3. L-Glutamate 5-semialdehyde => L-Glutamate. L-Glutamate 5-semialdehyde + NADP+ + H2O <=> L-Glutamate + NADPH + H+ (R13148, EC 1.2.1.88). Catalysed by RHH-type transcriptional regulator, proline utilization regulon repressor / proline dehydrogenase / delta 1-pyrroline-5-carboxylate dehydrogenase: KKR89_12230.

## Reaction sequence 3
1. L-Ornithine <=> L-Glutamate 5-semialdehyde. L-Ornithine + 2-Oxoglutarate <=> L-Glutamate 5-semialdehyde + L-Glutamate (R00667, EC 2.6.1.13). Catalysed by ornithine--oxo-acid transaminase: rocD (KKR89_03880).
2. L-Glutamate 5-semialdehyde <=> (S)-1-Pyrroline-5-carboxylate. L-Glutamate 5-semialdehyde <=> (S)-1-Pyrroline-5-carboxylate + H2O (R03314). Non-enzymatic.
3. (S)-1-Pyrroline-5-carboxylate <=> L-Proline. L-Proline + NAD+ <=> (S)-1-Pyrroline-5-carboxylate + NADH + H+ (R01248, EC 1.5.1.2). Catalysed by pyrroline-5-carboxylate reductase: proC. Alternatively: Reaction R01251 (proC), as in step 4 of reaction sequence 1.
4. L-Proline => (S)-1-Pyrroline-5-carboxylate. Reaction R01253 (KKR89_12230), as in step 1 of reaction sequence 2.

## Reaction sequence 4 (genes listed for only part of it)
1. L-Arginine => Agmatine. Reaction R00566.
2. Agmatine => Putrescine. Agmatine + H2O <=> Putrescine + Urea (R01157, EC 3.5.3.11). Catalysed by agmatinase: speB (KKR89_02155), speB (KKR89_02160).
3. New starting compound: S-Adenosyl-L-methionine => S-Adenosylmethioninamine. Reaction R00178.
4. S-Adenosylmethioninamine + Putrescine => Spermidine. S-Adenosylmethioninamine + Putrescine <=> 5'-Methylthioadenosine + Spermidine (R01920, EC 2.5.1.16). Catalysed by spermidine synthase: KKR89_17445.

## Further reactions
  L-Arginine => L-Ornithine. L-Arginine + 2 H2O <=> L-Ornithine + CO2 + 2 Ammonia (R13308, EC 3.5.3.27). Catalysed by arginine dihydrolase: KKR89_03885.
  4-Guanidinobutanamide => 4-Guanidinobutanoate. 4-Guanidinobutanamide + H2O <=> 4-Guanidinobutanoate + Ammonia (R03180, EC 3.5.1.4). Catalysed by amidase: KKR89_13770, KKR89_14990.
  L-Glutamate 5-semialdehyde => L-Glutamate. L-Glutamate 5-semialdehyde + NAD+ + H2O <=> L-Glutamate + NADH + H+ (R00245, EC 1.2.1.88). Catalysed by RHH-type transcriptional regulator, proline utilization regulon repressor / proline dehydrogenase / delta 1-pyrroline-5-carboxylate dehydrogenase: KKR89_12230.
  (S)-1-Pyrroline-5-carboxylate => L-Glutamate. (S)-1-Pyrroline-5-carboxylate + NAD+ + 2 H2O <=> L-Glutamate + NADH + H+ (R00707, EC 1.2.1.88). Catalysed by RHH-type transcriptional regulator, proline utilization regulon repressor / proline dehydrogenase / delta 1-pyrroline-5-carboxylate dehydrogenase: KKR89_12230.
  L-1-Pyrroline-3-hydroxy-5-carboxylate => Hydroxyproline. Hydroxyproline + NAD+ <=> L-1-Pyrroline-3-hydroxy-5-carboxylate + NADH + H+ (R03291, EC 1.5.1.2). Catalysed by pyrroline-5-carboxylate reductase: proC.
  L-1-Pyrroline-3-hydroxy-5-carboxylate => Hydroxyproline. Hydroxyproline + NADP+ <=> L-1-Pyrroline-3-hydroxy-5-carboxylate + NADPH + H+ (R03293, EC 1.5.1.2). Catalysed by pyrroline-5-carboxylate reductase: proC.
  L-4-Hydroxyglutamate semialdehyde => L-erythro-4-Hydroxyglutamate. L-erythro-4-Hydroxyglutamate + NADH + H+ <=> L-4-Hydroxyglutamate semialdehyde + NAD+ + H2O (R05051, EC 1.2.1.88). Catalysed by RHH-type transcriptional regulator, proline utilization regulon repressor / proline dehydrogenase / delta 1-pyrroline-5-carboxylate dehydrogenase: KKR89_12230.
  L-erythro-4-Hydroxyglutamate => (4R)-4-Hydroxy-2-oxoglutarate. L-erythro-4-Hydroxyglutamate + 2-Oxoglutarate <=> (4R)-4-Hydroxy-2-oxoglutarate + L-Glutamate (R05052, EC 2.6.1.1). Catalysed by aspartate aminotransferase: KKR89_13280.
  L-1-Pyrroline-3-hydroxy-5-carboxylate => L-erythro-4-Hydroxyglutamate. L-1-Pyrroline-3-hydroxy-5-carboxylate + NAD+ + 2 H2O <=> L-erythro-4-Hydroxyglutamate + NADH + H+ (R04444, EC 1.2.1.88). Catalysed by RHH-type transcriptional regulator, proline utilization regulon repressor / proline dehydrogenase / delta 1-pyrroline-5-carboxylate dehydrogenase: KKR89_12230.
  L-1-Pyrroline-3-hydroxy-5-carboxylate => L-erythro-4-Hydroxyglutamate. L-1-Pyrroline-3-hydroxy-5-carboxylate + NADP+ + 2 H2O <=> L-erythro-4-Hydroxyglutamate + NADPH + H+ (R04445, EC 1.2.1.88). Catalysed by RHH-type transcriptional regulator, proline utilization regulon repressor / proline dehydrogenase / delta 1-pyrroline-5-carboxylate dehydrogenase: KKR89_12230.

The pathway described above: Arginine and proline metabolism - Cellulomonas dongxiuzhuiae
KEGG pathway cdon00330
Class: Metabolism > Amino acid metabolism

## Modules complete in this genome
  Proline biosynthesis, glutamate => proline (M00015)
  Proline degradation, proline => glutamate (M00970)
